Membrane Metabolism in Amphibacillus marinus CGMCC 1 10434
Subsystem of EMBL GEMs Amphibacillus marinus CGMCC 1 10434, a genome-scale metabolic model of Amphibacillus marinus CGMCC 1 10434. It holds 9 reactions.
The model file names no subsystems; reactions are grouped by the subsystem or pathway that their identifiers have in BiGG, VMH, KEGG or MetaCyc, so a group may be only a fragment of its pathway.

reaction | equation | compartment | EC | gene rule | PMID
FASm220 | 3 H+ + (S)-Methylmalonyl-CoA + 2 NADPH + Arachidic acid → CO2 + CoA + H2O + 2 NADP+ + Methyl behenic acid | cytosol | - | - | -
FASm240 | 3 H+ + (S)-Methylmalonyl-CoA + 2 NADPH + Methyl behenic acid → CO2 + CoA + H2O + 2 NADP+ + Dimethyl lignoceric acid | cytosol | - | - | -
FASm260 | 3 H+ + (S)-Methylmalonyl-CoA + 2 NADPH + Dimethyl lignoceric acid → CO2 + CoA + H2O + 2 NADP+ + Tri-methyl hexacosanoate | cytosol | - | - | -
FASm280 | 3 H+ + (S)-Methylmalonyl-CoA + 2 NADPH + Tri-methyl hexacosanoate → CO2 + CoA + H2O + 2 NADP+ + Tetra-methyl octacosanoate | cytosol | - | - | -
PDIMAS | 2 H+ + 2 Tetra-methyl octacosanoate + Phthiocerol A → 2 H2O + Phthiocerol dimycocerosate A (Mtb) | cytosol | - | - | -
PREPTHS | 14 H+ + 2 Malonyl-CoA + 2 (S)-Methylmalonyl-CoA + 10 NADPH + Eicosanoyl-ACP (n-C20:0) → 2 CO2 + 4 CoA + 5 H2O + 10 NADP+ + Phthiocerol precursor bound ACP | cytosol | - | - | -
PREPHACPH | H2O + Phthiocerol precursor bound ACP → Acyl carrier protein + H+ + Phthiocerol precursor | cytosol | - | - | -
PHTHDLS | H+ + Phthiocerol precursor → CO2 + Phthiodolone | cytosol | - | - | -
PHTHS | S-Adenosyl-L-methionine + NADPH + Phthiodolone → S-Adenosyl-L-homocysteine + NADP+ + Phthiocerol A | cytosol | - | - | -